Organism: Spermophilus dauricus. Proteins placed by automatic annotation (unreviewed entries).

Other members. Genes: ENSSDAG00000015325.1 (A0A8C9Q1H4), ENSSDAG00000010467.1 (A0A8C9UPN6)

Pathway: protein neddylation (protein modification) in Spermophilus dauricus.
